IMP biosynthesis via salvage pathway in Gordonia effusa NBRC 100432

Class: Purine metabolism. Proteins placed by automatic annotation (unreviewed entries).

Sub-pathway: IMP from hypoxanthine
Step 1 of 1: hypoxanthine phosphoribosyltransferase (EC 2.4.2.8). Genes: hpt (GOEFS_076_00300, H0R2A0)
  GMP + diphosphate = guanine + 5-phospho-alpha-D-ribose 1-diphosphate [RHEA:25424]
  IMP + diphosphate = hypoxanthine + 5-phospho-alpha-D-ribose 1-diphosphate [RHEA:17973]
